# Hepatitis C - Carlito syrichta (Philippine tarsier)
KEGG pathway csyr05160
Organism: Carlito syrichta (Philippine tarsier) (Eukaryotes > Animals > Mammals > Primates)
Genes are placed on KEGG's reference pathway by orthology. The organism may not use every step.
Class: Human Diseases > Infectious disease: viral

Hepatitis C virus (HCV) is a major cause of chronic liver disease. The HCV employ several strategies to perturb host cell immunity. After invasion, HCV RNA genome functions directly as an mRNA in the cytoplasm of the host cell and forms membrane-associated replication complexes along with non-structural proteins. Viral RNA can trigger the RIG-I pathway and interferon production during this process. Translated HCV protein products regulate immune response to inhibit the action of interferon. HCV core and NS5A proteins appear to be the most important molecules with regulatory functions that modulate transcription, cellular proliferation, and apoptosis.

Interactions and regulation (reference wiring, genes placed by orthology)
  2-5A activates OAS1 group (OAS1, OAS3, 103259695 [OAS], 103264100 [OAS], 103264101 [OAS]) and RNASEL.
  RIGI activates MAVS.
  MAVS indirectly activates CHUK/IKBKB/IKBKG.
  MAVS binds TRAF3.
  TRAF3 indirectly activates the complex of TBK1 + IKBKE.
  The complex of TBK1 + IKBKE activates IRF3 by phosphorylation.
  IRF3 induces expression of IFNB1 group (IFNB1, 103260907 [IFNA], 103260908 [IFNA], 103260910 [IFNA], 103274154 [IFNA], 103274155 [IFNA], 103274156 [IFNA], 103274157 [IFNA], 103274161 [IFNA], 103274163 [IFNA], 103274165 [IFNA], 103274168 [IFNA]), IFNG, TNF and CXCL10.
  CHUK/IKBKB/IKBKG phosphorylates NFKBIA.
  NFKB1/RELA dissociates from NFKBIA.
  NFKB1/RELA induces expression of TNF and CXCL10.
  EIF2AK2 group (EIF2AK2, 103255383 [EIF2AK2], 103271660 [EIF2AK2], 103271661 [EIF2AK2]) activates EIF2S1.
  EIF2AK2 group activates CHUK/IKBKB/IKBKG by phosphorylation.
  IFNB1 group activates the complex of IFNAR1 + 103269362 [IFNAR2].
  The complex of IFNAR1 + 103269362 [IFNAR2] binds JAK1/TYK2.
  JAK1/TYK2 activates STAT1/103258295 [STAT2] by phosphorylation.
  STAT1/103258295 [STAT2] binds IRF9.
  IRF9 induces expression of OAS1 group, EIF2AK2 group, 103265222 [MX] group (103265222 [MX], 103271092 [MX], 103277220 [MX], 103277221 [MX]) and RSAD2.
  SOCS3 inhibits STAT1/103258295 [STAT2].
  EGF activates EGFR.
  EGFR binds GRB2.
  GRB2 binds SOS1/SOS2.
  SOS1/SOS2 activates HRAS/KRAS/NRAS.
  HRAS/KRAS/NRAS activates BRAF/RAF1/ARAF.
  BRAF/RAF1/ARAF activates MAP2K1/103251709 [MAP2K2].
  MAP2K1/103251709 [MAP2K2] activates MAPK1/MAPK3 by phosphorylation.
  PIK3R1 group (PIK3R1, PIK3R3, PIK3CD, PIK3CA, PIK3CB) activates Phosphatidylinositol-3,4,5-trisphosphate.
  Phosphatidylinositol-3,4,5-trisphosphate activates AKT1/AKT2/103254239 [AKT] by phosphorylation.
  AKT1/AKT2/103254239 [AKT] inhibits GSK3B and CDKN1A by phosphorylation.
  GSK3B inhibits CTNNB1.
  PPP2R1B group (PPP2R1B, PPP2R1A, PPP2R2A, PPP2CA, 103252361 [PPP2R2], 103254381 [PPP2R2], 103262435 [PPP2R2], 103261468 [PPP2C]) indirectly inhibits STAT1/103258295 [STAT2].
  PIAS1 inhibits STAT1/103258295 [STAT2].
  YWHAZ group (YWHAZ, YWHAB, YWHAQ, YWHAE, YWHAH, 103276536 [YWHAG_H]) inhibits BRAF/RAF1/ARAF.
  TNF activates TNFRSF1A.
  TNFRSF1A binds TRADD.
  TRADD activates TRAF2 and FADD.
  TRAF2 indirectly activates CHUK/IKBKB/IKBKG.
  CHUK/IKBKB/IKBKG activates NFKBIA.
  FADD activates CASP8.
  CASP8 activates BID and 103257846 [CASP3].
  BID activates BAX and BAK1.
  BAK1 activates 103255326 [CYC]/103274909 [CYC]/110596190 [CYC].
  103255326 [CYC]/103274909 [CYC]/110596190 [CYC] activates CASP9.
  CASP9 activates 103257846 [CASP3].
  BAX activates 103255326 [CYC]/103274909 [CYC]/110596190 [CYC].
  TP53 induces expression of CDKN1A.
  CDKN1A inhibits CDK2/CDK4/103276439 [CDK6].
  CDK2/CDK4/103276439 [CDK6] activates RB1.
  RB1 dissociates from E2F1/E2F2/E2F3.
  PSME3 activates the complex of RXRA + NR1H3.
  The complex of RXRA + NR1H3 induces expression of CCND1, CDK4 and MYC.
  The complex of RXRA + PPARA induces expression of CCND1, CDK4 and MYC.
  FASLG activates FAS.
  FAS activates FADD.
  CFLAR inhibits CASP8.
  APAF1 binds CASP9.

Genes
  PIK3CD (103251553): phosphatidylinositol 4,5-bisphosphate 3-kinase catalytic subunit delta isoform isoform X1 [K00922; EC 2.7.1.153]
  PIK3CA (103266233): phosphatidylinositol 4,5-bisphosphate 3-kinase catalytic subunit alpha isoform [K00922; EC 2.7.1.153]
  PIK3CB (103276054): phosphatidylinositol 4,5-bisphosphate 3-kinase catalytic subunit beta isoform isoform X2 [K00922; EC 2.7.1.153]
  RNASEL (103276958): 2-5A-dependent ribonuclease [K01165]
  APAF1 (103251017): apoptotic protease-activating factor 1 isoform X1 [K02084]
  CDK4 (103264423): cyclin-dependent kinase 4 [K02089; EC 2.7.11.22]
  103276439: cyclin-dependent kinase 6 [K02091; EC 2.7.11.22]
  CTNNB1 (103258755): catenin beta-1 isoform X1 [K02105]
  BAX (103256231): apoptosis regulator BAX isoform X1 [K02159]
  103257846: caspase-3 [K02187; EC 3.4.22.56]
  CDK2 (103266414): cyclin-dependent kinase 2 isoform X1 [K02206; EC 2.7.11.22]
  FADD (103262441): FAS-associated death domain protein [K02373]
  NFKB1 (103274648): nuclear factor NF-kappa-B p105 subunit isoform X1 [K02580]
  PIK3R1 (103262537): phosphatidylinositol 3-kinase regulatory subunit alpha isoform X2 [K02649]
  PIK3R3 (103272136): phosphatidylinositol 3-kinase regulatory subunit gamma isoform X2 [K02649]
  HRAS (103250130): GTPase HRas isoform X1 [K02833]
  RIPK1 (103272007): receptor-interacting serine/threonine-protein kinase 1 [K02861; EC 2.7.11.1]
  GSK3B (103258382): glycogen synthase kinase-3 beta [K03083; EC 2.7.11.26]
  SOS1 (103270607): son of sevenless homolog 1 isoform X1 [K03099]
  SOS2 (103276422): son of sevenless homolog 2 isoform X2 [K03099]
  TNF (103270149): tumor necrosis factor [K03156]
  TNFRSF1A (103250566): tumor necrosis factor receptor superfamily member 1A [K03158]
  TRADD (103269228): tumor necrosis factor receptor type 1-associated DEATH domain protein isoform X2 [K03171]
  TRAF2 (103252426): TNF receptor-associated factor 2 [K03173; EC 2.3.2.27]
  TRAF3 (103250762): TNF receptor-associated factor 3 isoform X1 [K03174]
  TRAF6 (103263671): TNF receptor-associated factor 6 [K03175; EC 2.3.2.27]
  EIF2S1 (103274470): eukaryotic translation initiation factor 2 subunit 1 [K03237]
  EIF3E (103257670): eukaryotic translation initiation factor 3 subunit E [K03250]
  PPP2R1B (103256338): serine/threonine-protein phosphatase 2A 65 kDa regulatory subunit A beta isoform isoform X3 [K03456]
  PPP2R1A (103258353): serine/threonine-protein phosphatase 2A 65 kDa regulatory subunit A alpha isoform isoform X1 [K03456]
  103252361: serine/threonine-protein phosphatase 2A 55 kDa regulatory subunit B beta isoform isoform X1 [K04354]
  103254381: serine/threonine-protein phosphatase 2A 55 kDa regulatory subunit B delta isoform-like [K04354]
  103262435: serine/threonine-protein phosphatase 2A 55 kDa regulatory subunit B gamma isoform-like [K04354]
  PPP2R2A (103263175): serine/threonine-protein phosphatase 2A 55 kDa regulatory subunit B alpha isoform [K04354]
  EGF (103267942): LOW QUALITY PROTEIN: pro-epidermal growth factor [K04357]
  EGFR (103268107): epidermal growth factor receptor [K04361; EC 2.7.10.1]
  GRB2 (103275922): growth factor receptor-bound protein 2 isoform X1 [K04364]
  BRAF (103271179): serine/threonine-protein kinase B-raf [K04365; EC 2.7.11.1]
  RAF1 (103263745): RAF proto-oncogene serine/threonine-protein kinase isoform X3 [K04366; EC 2.7.11.1]
  MAP2K1 (103277453): dual specificity mitogen-activated protein kinase kinase 1 [K04368; EC 2.7.12.2]
  103251709: dual specificity mitogen-activated protein kinase kinase 2 [K04369; EC 2.7.12.2]
  MAPK1 (103265435): mitogen-activated protein kinase 1 isoform X1 [K04371; EC 2.7.11.24]
  MAPK3 (103274188): mitogen-activated protein kinase 3 [K04371; EC 2.7.11.24]
  MYC (103264057): myc proto-oncogene protein [K04377]
  103261468: serine/threonine-protein phosphatase 2A catalytic subunit beta isoform isoform X2 [K04382; EC 3.1.3.16]
  PPP2CA (103268313): serine/threonine-protein phosphatase 2A catalytic subunit alpha isoform [K04382; EC 3.1.3.16]
  FASLG (103273211): tumor necrosis factor ligand superfamily member 6 isoform X1 [K04389]
  FAS (103273943): tumor necrosis factor receptor superfamily member 6 [K04390]
  CASP8 (103273365): caspase-8 [K04398; EC 3.4.22.61]
  CASP9 (103260483): caspase-9 [K04399; EC 3.4.22.62]
  TP53 (103264637): cellular tumor antigen p53 [K04451]
  103254239: RAC-gamma serine/threonine-protein kinase [K04456; EC 2.7.11.1]
  AKT1 (103257728): LOW QUALITY PROTEIN: RAC-alpha serine/threonine-protein kinase [K04456; EC 2.7.11.1]
  AKT2 (103263958): RAC-beta serine/threonine-protein kinase [K04456; EC 2.7.11.1]
  CHUK (103263189): inhibitor of nuclear factor kappa-B kinase subunit alpha [K04467; EC 2.7.11.10]
  CCND1 (103252197): G1/S-specific cyclin-D1 [K04503]
  IFNG (103269019): interferon gamma [K04687]
  STAT3 (103267743): LOW QUALITY PROTEIN: signal transducer and activator of transcription 3 [K04692]
  103273032: signal transducer and activator of transcription 3 [K04692]
  103277171: LOW QUALITY PROTEIN: signal transducer and activator of transcription 3-like [K04692]
  IRF9 (103272248): interferon regulatory factor 9 [K04693]
  SOCS3 (103272928): suppressor of cytokine signaling 3 [K04696]
  PIAS1 (103264244): E3 SUMO-protein ligase PIAS1 [K04706; EC 2.3.2.-]
  CFLAR (103273363): CASP8 and FADD-like apoptosis regulator [K04724]
  BID (103274231): BH3-interacting domain death agonist [K04726]
  NFKBIA (103273993): NF-kappa-B inhibitor alpha [K04734]
  RELA (103252103): transcription factor p65 [K04735]
  IFNAR1 (103269359): interferon alpha/beta receptor 1 [K05130]
  103269362: interferon alpha/beta receptor 2 [K05131]
  TLR3 (103258420): toll-like receptor 3 [K05401]
  TBK1 (103271912): serine/threonine-protein kinase TBK1 [K05410; EC 2.7.11.10]
  IRF3 (103249777): interferon regulatory factor 3 isoform X2 [K05411]
  103260907: interferon alpha [K05414]
  103260908: interferon alpha [K05414]
  103260910: interferon alpha [K05414]
  103274154: interferon alpha [K05414]
  103274155: interferon alpha [K05414]
  103274156: interferon alpha [K05414]
  103274157: interferon alpha [K05414]
  103274161: interferon alpha [K05414]
  103274163: interferon alpha [K05414]
  103274165: interferon alpha [K05414]
  103274168: interferon alpha [K05414]
  IFNB1 (103260915): interferon beta [K05415]
  CLDN15 (103250901): claudin-15 [K06087]
  CLDN6 (103252040): claudin-6 [K06087]
  CLDN9 (103252041): claudin-9 [K06087]
  CLDN23 (103252995): claudin-23 [K06087]
  CLDN14 (103254135): claudin-14 [K06087]
  CLDN11 (103256205): claudin-11 isoform X1 [K06087]
  CLDN4 (103258044): claudin-4 [K06087]
  CLDN7 (103263231): claudin-7 isoform X1 [K06087]
  CLDN8 (103264224): claudin-8 [K06087]
  CLDN17 (103264225): claudin-17 [K06087]
  CLDN20 (103264556): claudin-20 [K06087]
  CLDN12 (103265727): claudin-12 [K06087]
  CLDN24 (103266179): putative claudin-24 [K06087]
  CLDN22 (103266180): claudin-22 [K06087]
  CLDN16 (103274064): LOW QUALITY PROTEIN: claudin-16 [K06087]
  CLDN1 (103274065): claudin-1 [K06087]
  CLDN10 (103274708): claudin-10 isoform X1 [K06087]
  CLDN18 (103275067): claudin-18 isoform X1 [K06087]
  CLDN19 (103275195): claudin-19 [K06087]
  CLDN2 (103275455): claudin-2 [K06087]
  CLDN25 (103275959): putative claudin-25 [K06087]
  OCLN (103270357): occludin isoform X1 [K06088]
  CD81 (103272819): CD81 antigen isoform X1 [K06508]
  RB1 (103259274): retinoblastoma-associated protein [K06618]
  E2F3 (103260979): transcription factor E2F3 [K06620]
  CDKN1A (103266974): cyclin-dependent kinase inhibitor 1 [K06625]
  YWHAE (103263133): 14-3-3 protein epsilon isoform X2 [K06630]
  PSME3 (103270698): proteasome activator complex subunit 3 isoform X1 [K06698]
  IKBKB (103256847): inhibitor of nuclear factor kappa-B kinase subunit beta isoform X1 [K07209; EC 2.7.11.10]
  IKBKG (103255498): NF-kappa-B essential modulator [K07210]
  IKBKE (103257998): inhibitor of nuclear factor kappa-B kinase subunit epsilon isoform X2 [K07211; EC 2.7.11.10]
  PPARA (103250218): peroxisome proliferator-activated receptor alpha [K07294]
  KRAS (103263630): GTPase KRas isoform X2 [K07827]
  NRAS (103259236): GTPase NRas [K07828]
  RXRA (103256225): retinoic acid receptor RXR-alpha [K08524]
  NR1H3 (103261207): oxysterols receptor LXR-alpha isoform X2 [K08536]
  103255326: cytochrome c [K08738]
  103274909: cytochrome c [K08738]
  110596190: cytochrome c [K08738]
  ARAF (103270865): serine/threonine-protein kinase A-Raf isoform X1 [K08845; EC 2.7.11.1]
  E2F2 (103264171): transcription factor E2F2 [K09389]
  JAK1 (103262860): tyrosine-protein kinase JAK1 [K11217; EC 2.7.10.2]
  TYK2 (103250948): non-receptor tyrosine-protein kinase TYK2 [K11219; EC 2.7.10.2]
  STAT1 (103256404): signal transducer and activator of transcription 1-alpha/beta isoform X1 [K11220]
  103258295: LOW QUALITY PROTEIN: signal transducer and activator of transcription 2-like [K11221]
  LDLR (103271413): low-density lipoprotein receptor [K12473]
  RIGI (103263504): probable ATP-dependent RNA helicase DDX58 [K12646; EC 5.6.2.6]
  MAVS (103268983): mitochondrial antiviral-signaling protein [K12648]
  CXCL10 (103271589): C-X-C motif chemokine 10 [K12671]
  SCARB1 (103251704): scavenger receptor class B member 1 [K13885]
  BAK1 (103262464): bcl-2 homologous antagonist/killer [K14021]
  103259695: LOW QUALITY PROTEIN: 2'-5'-oligoadenylate synthase 2-like [K14216; EC 2.7.7.84]
  OAS1 (103264095): 2'-5'-oligoadenylate synthase 1 isoform X1 [K14216; EC 2.7.7.84]
  103264100: 2'-5'-oligoadenylate synthase 2-like [K14216; EC 2.7.7.84]
  103264101: 2'-5'-oligoadenylate synthase 2-like [K14216; EC 2.7.7.84]
  OAS3 (103264102): 2'-5'-oligoadenylate synthase 3 [K14216; EC 2.7.7.84]
  103265222: interferon-induced GTP-binding protein Mx [K14754]
  103271092: interferon-induced GTP-binding protein Mx [K14754]
  103277220: interferon-induced GTP-binding protein Mx [K14754]
  103277221: interferon-induced GTP-binding protein Mx [K14754]
  RSAD2 (103253556): radical S-adenosyl methionine domain-containing protein 2 [K15045]
  103255383: interferon-induced, double-stranded RNA-activated protein kinase-like [K16195; EC 2.7.11.1]
  EIF2AK2 (103271654): interferon-induced, double-stranded RNA-activated protein kinase isoform X1 [K16195; EC 2.7.11.1]
  103271660: interferon-induced, double-stranded RNA-activated protein kinase-like [K16195; EC 2.7.11.1]
  103271661: interferon-induced, double-stranded RNA-activated protein kinase-like [K16195; EC 2.7.11.1]
  YWHAZ (103261347): 14-3-3 protein zeta/delta [K16197]
  YWHAB (103269337): 14-3-3 protein beta/alpha isoform X2 [K16197]
  YWHAQ (103273751): 14-3-3 protein theta [K16197]
  YWHAH (103263882): 14-3-3 protein eta [K16198]
  103276536: 14-3-3 protein gamma [K16198]
  E2F1 (103253965): transcription factor E2F1 [K17454]
